L-leucine biosynthesis in Devosia epidermidihirudinis

Class: Amino-acid biosynthesis. Proteins placed by automatic annotation (unreviewed entries).

Sub-pathway: L-leucine from 3-methyl-2-oxobutanoate
Step 1 of 4: 2-isopropylmalate synthase (EC 2.3.3.13). Genes: leuA (WH87_15930, A0A0F5Q4L7)
  3-methyl-2-oxobutanoate + acetyl-CoA + H2O = (2S)-2-isopropylmalate + CoA + H(+) [RHEA:21524]
Step 2 of 4: 3-isopropylmalate dehydratase (EC 4.2.1.33). Genes: leuC (WH87_18445, A0A0F5Q2N3), leuD (WH87_18320, A0A0F5Q3B7)
  (2R,3S)-3-isopropylmalate = (2S)-2-isopropylmalate [RHEA:32287]
Step 3 of 4: 3-isopropylmalate dehydrogenase (EC 1.1.1.85). Genes: leuB (WH87_18290, A0A0F5Q3B2)
  (2R,3S)-3-isopropylmalate + NAD(+) = 4-methyl-2-oxopentanoate + CO2 + NADH [RHEA:32271]
Step 4 of 4: branched-chain-amino-acid transaminase (EC 2.6.1.42). Genes: ilvE (WH87_11770, A0A0F5Q956)
  L-isoleucine + 2-oxoglutarate = (S)-3-methyl-2-oxopentanoate + L-glutamate [RHEA:24801]
  L-valine + 2-oxoglutarate = 3-methyl-2-oxobutanoate + L-glutamate [RHEA:24813]
  L-leucine + 2-oxoglutarate = 4-methyl-2-oxopentanoate + L-glutamate [RHEA:18321]
